L-arabinose degradation via L-ribulose in Microbacterium protaetiae

Class: Carbohydrate degradation. Proteins placed by automatic annotation (unreviewed entries).

Sub-pathway: D-xylulose 5-phosphate from L-arabinose (bacterial route)
Step 1 of 3: L-arabinose isomerase (EC 5.3.1.4). Genes: araA (ET475_10155, A0A4P6EDH5)
  beta-L-arabinopyranose = L-ribulose [RHEA:14821]
